CTP biosynthesis via salvage pathway in Flavobacterium aquariorum

Class: Pyrimidine metabolism. Proteins placed by automatic annotation (unreviewed entries).

Sub-pathway: CTP from cytidine
Step 1 of 3: uridine/cytidine kinase (EC 2.7.1.48). Genes: DOS84_16495 (A0A2W7TNU8)
  uridine + ATP = UMP + ADP + H(+) [RHEA:16825]
  cytidine + ATP = CMP + ADP + H(+) [RHEA:24674]
